Pyrimidine biosynthesis in Berryella intestinalis 68-1-3

Genome GCF_000814825.1 (Actinomycetota); 9 of 10 orthologous groups present.

- PyrB, Asparta (COG0540; Hte carbamoyltransferase, catalytic subunit): JI75_RS03780 (WP_039688874.1, 315 aa)
- AllB, Dihydroorotase (COG0044; EC 3.5.2.3): JI75_RS03785 (WP_039688876.1, 436 aa)
  (S)-dihydroorotate + H2O = N-carbamoyl-L-aspartate + H(+)
- PyrD, Dihydroorotate dehydrogenase (COG0167; EC 1.3.5.2): JI75_RS03795 (WP_052241745.1, 315 aa)
  (S)-dihydroorotate + a quinone = orotate + a quinol
- PyrE, Orotate phosphoribosyltransferase (COG0461; EC 2.4.2.10): JI75_RS02550 (WP_039688512.1, 224 aa)
  orotidine 5'-phosphate + diphosphate = orotate + 5-phospho-alpha-D-ribose 1-diphosphate
- PyrF, Orotidine-5'-phosphate decarboxylase (COG0284; EC 4.1.1.23): JI75_RS03800 (WP_039688880.1, 242 aa)
  orotidine 5'-phosphate + H(+) = UMP + CO2
- Adk, Adenylate kinase (COG0563; EC 2.7.4.3): JI75_RS06405 (WP_039689635.1, 208 aa)
  AMP + ATP = 2 ADP
- PyrH, Uridylate kinase (COG0528; EC 2.7.4.22): JI75_RS02605 (WP_039688530.1, 240 aa)
  UMP + ATP = UDP + ADP
- Ndk, Nucleoside diphosphate kinase (COG0105; EC 2.7.4.6): JI75_RS01870 (WP_039688311.1, 134 aa)
  (1) a ribonucleoside 5'-diphosphate + ATP = a ribonucleoside 5'-triphosphate + ADP. (2) a 2'-deoxyribonucleoside 5'-diphosphate + ATP = a 2'-deoxyribonucleoside 5'-triphosphate + ADP
- PyrG, CTP synthase (UTP-ammonia lyase) (COG0504; EC 6.3.4.2): JI75_RS06175 (WP_039689567.1, 533 aa)
  UTP + L-glutamine + ATP + H2O = CTP + L-glutamate + ADP + phosphate + 2 H(+)
Not found in this genome: PyrC (COG0418)
